Fatty acid biosynthesis in Streptomyces calidiresistens

Class: Lipid metabolism. Proteins placed by automatic annotation (unreviewed entries).

Member: beta-ketoacyl-[acyl-carrier-protein] synthase III (EC 2.3.1.180). Genes: fabH (FOE67_08895, A0A7W3XWC5)
  malonyl-[ACP] + acetyl-CoA + H(+) = 3-oxobutanoyl-[ACP] + CO2 + CoA [RHEA:12080]
Member: 3-oxoacyl-[acyl-carrier-protein] reductase (EC 1.1.1.100). Genes: fabG (FOE67_20660, A0A7W3T6H6), fabG (FOE67_05335, A0A7W3XVQ1)
  a (3R)-hydroxyacyl-[ACP] + NADP(+) = a 3-oxoacyl-[ACP] + NADPH + H(+) [RHEA:17397]
Member: beta-ketoacyl-[acyl-carrier-protein] synthase I (EC 2.3.1.41); beta-ketoacyl-[acyl-carrier-protein] synthase II (EC 2.3.1.179). Genes: FOE67_08905 (A0A7W3XW99)
  a fatty acyl-[ACP] + malonyl-[ACP] + H(+) = a 3-oxoacyl-[ACP] + holo-[ACP] + CO2 [RHEA:22836]
  (9Z)-hexadecenoyl-[ACP] + malonyl-[ACP] + H(+) = 3-oxo-(11Z)-octadecenoyl-[ACP] + holo-[ACP] + CO2 [RHEA:55040]
Other members. Genes: acpP (FOE67_08900, A0A7W3XWE2)
